Ascl3
Organism: Mus musculus (translated from human by orthology)
Identifier: Q9JJR7
Protein name: Achaete-scute homolog 3

Regulation collected from pathway and interaction resources:
- E2f4 (Transcription factor E2F4) regulates transcription of Ascl3 [HTRIdb; PMID 17531812]
- Binding partners, no direction known: Tcf12 [HINT, HuRI; PMID 33961781]; Tcf3 [HINT, HPRD, HuRI; PMID 33961781, 11784080]; Tcf4 [HINT, HuRI; PMID 33961781]